# Purine metabolism - Variovorax paradoxus B4
KEGG pathway vpd00230
Organism: Variovorax paradoxus B4 (Prokaryotes > Bacteria > Betaproteobacteria > Variovorax)
The steps and any description are KEGG's general ones. This genome's genes are matched to them by orthology.
Class: Metabolism > Nucleotide metabolism

[De novo purine biosynthesis, PRPP + glutamine => IMP (module M00048, complete in this genome)]
Step 1: 5-Phospho-alpha-D-ribose 1-diphosphate + L-Glutamine => 5-Phosphoribosylamine. 5-Phosphoribosylamine + Diphosphate + L-Glutamate <=> L-Glutamine + 5-Phospho-alpha-D-ribose 1-diphosphate + H2O (R01072, EC 2.4.2.14). Catalysed by amidophosphoribosyltransferase: purF (VAPA_1c38890).
Step 2: 5-Phosphoribosylamine => 5'-Phosphoribosylglycinamide. ATP + 5-Phosphoribosylamine + Glycine <=> ADP + Orthophosphate + 5'-Phosphoribosylglycinamide (R04144, EC 6.3.4.13). Catalysed by phosphoribosylamine---glycine ligase: purD (VAPA_1c28620).
Step 3: 5'-Phosphoribosylglycinamide => 5'-Phosphoribosyl-N-formylglycinamide. 10-Formyltetrahydrofolate + 5'-Phosphoribosylglycinamide <=> Tetrahydrofolate + 5'-Phosphoribosyl-N-formylglycinamide (R04325, EC 2.1.2.2). Catalysed by phosphoribosylglycinamide formyltransferase 1: purN (VAPA_1c13420). Alternatively: Formate + ATP + 5'-Phosphoribosylglycinamide <=> ADP + Orthophosphate + 5'-Phosphoribosyl-N-formylglycinamide (R06974, EC 6.3.1.21). Catalysed by phosphoribosylglycinamide formyltransferase 2: purT (VAPA_1c51250).
Step 4: 5'-Phosphoribosyl-N-formylglycinamide => 2-(Formamido)-N1-(5'-phosphoribosyl)acetamidine. ATP + 5'-Phosphoribosyl-N-formylglycinamide + L-Glutamine + H2O <=> ADP + Orthophosphate + 2-(Formamido)-N1-(5'-phosphoribosyl)acetamidine + L-Glutamate (R04463, EC 6.3.5.3). Catalysed by phosphoribosylformylglycinamidine synthase: purL (VAPA_1c26130).
Step 5: 2-(Formamido)-N1-(5'-phosphoribosyl)acetamidine => Aminoimidazole ribotide. ATP + 2-(Formamido)-N1-(5'-phosphoribosyl)acetamidine <=> ADP + Orthophosphate + Aminoimidazole ribotide (R04208, EC 6.3.3.1). Catalysed by phosphoribosylformylglycinamidine cyclo-ligase: purM (VAPA_1c15570).
Step 6: Aminoimidazole ribotide => 5-Carboxyamino-1-(5-phospho-D-ribosyl)imidazole. ATP + Aminoimidazole ribotide + HCO3- <=> ADP + Orthophosphate + 5-Carboxyamino-1-(5-phospho-D-ribosyl)imidazole (R07404, EC 6.3.4.18). Catalysed by 5-(carboxyamino)imidazole ribonucleotide synthase: purK (VAPA_1c52830).
Step 7: 5-Carboxyamino-1-(5-phospho-D-ribosyl)imidazole <=> 1-(5-Phospho-D-ribosyl)-5-amino-4-imidazolecarboxylate (R07405, EC 5.4.99.18). Catalysed by 5-(carboxyamino)imidazole ribonucleotide mutase: purE (VAPA_1c52840).
Step 8: 1-(5-Phospho-D-ribosyl)-5-amino-4-imidazolecarboxylate <=> 1-(5'-Phosphoribosyl)-5-amino-4-(N-succinocarboxamide)-imidazole. ATP + 1-(5-Phospho-D-ribosyl)-5-amino-4-imidazolecarboxylate + L-Aspartate <=> ADP + Orthophosphate + 1-(5'-Phosphoribosyl)-5-amino-4-(N-succinocarboxamide)-imidazole (R04591, EC 6.3.2.6). Catalysed by phosphoribosylaminoimidazole-succinocarboxamide synthase: purC (VAPA_1c52870).
Step 9: 1-(5'-Phosphoribosyl)-5-amino-4-(N-succinocarboxamide)-imidazole <=> 1-(5'-Phosphoribosyl)-5-amino-4-imidazolecarboxamide. 1-(5'-Phosphoribosyl)-5-amino-4-(N-succinocarboxamide)-imidazole <=> Fumarate + 1-(5'-Phosphoribosyl)-5-amino-4-imidazolecarboxamide (R04559, EC 4.3.2.2). Catalysed by adenylosuccinate lyase: purB (VAPA_1c53580).
Step 10: 1-(5'-Phosphoribosyl)-5-amino-4-imidazolecarboxamide => 1-(5'-Phosphoribosyl)-5-formamido-4-imidazolecarboxamide. 10-Formyltetrahydrofolate + 1-(5'-Phosphoribosyl)-5-amino-4-imidazolecarboxamide <=> Tetrahydrofolate + 1-(5'-Phosphoribosyl)-5-formamido-4-imidazolecarboxamide (R04560, EC 2.1.2.3). Catalysed by phosphoribosylaminoimidazolecarboxamide formyltransferase / IMP cyclohydrolase: purH (VAPA_1c47730).
Step 11: 1-(5'-Phosphoribosyl)-5-formamido-4-imidazolecarboxamide <=> IMP. IMP + H2O <=> 1-(5'-Phosphoribosyl)-5-formamido-4-imidazolecarboxamide (R01127, EC 3.5.4.10). Catalysed by phosphoribosylaminoimidazolecarboxamide formyltransferase / IMP cyclohydrolase: purH.

[Adenine ribonucleotide degradation, AMP => Urate (module M00958, complete in this genome)]
Step 1: AMP => IMP. Reaction R00181. No gene is listed for this step.
Step 2: IMP => Inosine. IMP + H2O <=> Inosine + Orthophosphate (R01126, EC 3.1.3.5). Catalysed by 5'-nucleotidase: VAPA_1c11240, VAPA_1c35900; 5'/3'-nucleotidase: surE (VAPA_1c18840).
Step 3: From the substrate of step 1: AMP => Adenosine. AMP + H2O <=> Adenosine + Orthophosphate (R00183, EC 3.1.3.5). Catalysed by 5'-nucleotidase: VAPA_1c11240, VAPA_1c35900; 5'/3'-nucleotidase: surE.
Step 4: Adenosine => Inosine. Adenosine + H2O <=> Inosine + Ammonia (R01560, EC 3.5.4.4). Catalysed by purine-nucleoside/S-methyl-5'-thioadenosine phosphorylase / adenosine deaminase: VAPA_1c21410.
Step 5: Inosine <=> Hypoxanthine. Inosine + Orthophosphate <=> Hypoxanthine + alpha-D-Ribose 1-phosphate (R01863, EC 2.4.2.1). Catalysed by purine-nucleoside/S-methyl-5'-thioadenosine phosphorylase / adenosine deaminase: VAPA_1c21410; purine/pyrimidine-nucleoside phosphorylase: VAPA_1c38950.
Step 6: Hypoxanthine => Xanthine. Hypoxanthine + NAD+ + H2O <=> Xanthine + NADH + H+ (R01768, EC 1.17.1.4). Catalysed by xanthine dehydrogenase YagR molybdenum-binding subunit: VAPA_1c33270, VAPA_1c39230, VAPA_2c05780; xanthine dehydrogenase YagS FAD-binding subunit: VAPA_1c33280, VAPA_1c39220, VAPA_2c05770; xanthine dehydrogenase small subunit: VAPA_1c40270; xanthine dehydrogenase large subunit: VAPA_1c40260; xanthine dehydrogenase YagT iron-sulfur-binding subunit: VAPA_1c33290, VAPA_1c39210, VAPA_2c05760.
Step 7: Xanthine => Urate. Xanthine + NAD+ + H2O <=> Urate + NADH + H+ (R02103, EC 1.17.1.4). Catalysed by xanthine dehydrogenase YagR molybdenum-binding subunit: VAPA_1c33270, VAPA_1c39230, VAPA_2c05780; xanthine dehydrogenase YagS FAD-binding subunit: VAPA_1c33280, VAPA_1c39220, VAPA_2c05770; xanthine dehydrogenase small subunit: VAPA_1c40270; xanthine dehydrogenase large subunit: VAPA_1c40260; xanthine dehydrogenase YagT iron-sulfur-binding subunit: VAPA_1c33290, VAPA_1c39210, VAPA_2c05760.

[Guanine ribonucleotide biosynthesis, IMP => GDP,GTP (module M00050, complete in this genome)]
Step 1: IMP => Xanthosine 5'-phosphate. IMP + NAD+ + H2O <=> Xanthosine 5'-phosphate + NADH + H+ (R01130, EC 1.1.1.205). Catalysed by IMP dehydrogenase: guaB (VAPA_1c27970).
Step 2: Xanthosine 5'-phosphate => GMP. ATP + Xanthosine 5'-phosphate + Ammonia <=> AMP + Diphosphate + GMP (R01230, EC 6.3.5.2). Catalysed by GMP synthase (glutamine-hydrolysing): guaA (VAPA_1c27940). Alternatively: ATP + Xanthosine 5'-phosphate + L-Glutamine + H2O <=> AMP + Diphosphate + GMP + L-Glutamate (R01231, EC 6.3.5.2). Catalysed by GMP synthase (glutamine-hydrolysing): guaA.
Step 3: GMP <=> GDP. ATP + GMP <=> ADP + GDP (R00332, EC 2.7.4.8). Catalysed by guanylate kinase: gmk (VAPA_1c44960).
Step 4: GDP <=> GTP. ATP + GDP <=> ADP + GTP (R00330, EC 2.7.4.6). Catalysed by nucleoside-diphosphate kinase: ndk (VAPA_1c23630).

[Adenine ribonucleotide biosynthesis, IMP => ADP,ATP (module M00049, complete in this genome)]
Step 1: IMP => N6-(1,2-Dicarboxyethyl)-AMP. GTP + IMP + L-Aspartate <=> GDP + Orthophosphate + N6-(1,2-Dicarboxyethyl)-AMP (R01135, EC 6.3.4.4). Catalysed by adenylosuccinate synthase: purA (VAPA_1c23780).
Step 2: N6-(1,2-Dicarboxyethyl)-AMP => AMP. N6-(1,2-Dicarboxyethyl)-AMP <=> Fumarate + AMP (R01083, EC 4.3.2.2). Catalysed by adenylosuccinate lyase: purB.
Step 3: AMP <=> ADP. ATP + AMP <=> 2 ADP (R00127, EC 2.7.4.3). Catalysed by adenylate kinase: adk (VAPA_1c29140).
Step 4: ADP <=> ATP. ATP + NDP <=> ADP + Nucleoside triphosphate (R00331, EC 2.7.4.6). Catalysed by nucleoside-diphosphate kinase: ndk.

[Deoxyribonucleotide biosynthesis, ADP/GDP/CDP/UDP => dATP/dGTP/dCTP/dUTP (module M00053, complete in this genome)]
Step 1: ADP => dADP. dADP + Thioredoxin disulfide + H2O <=> Thioredoxin + ADP (R02017, EC 1.17.4.1). Catalysed by ribonucleoside-diphosphate reductase alpha chain: nrdA (VAPA_1c10080), VAPA_2c04470; ribonucleoside-diphosphate reductase beta chain: nrdB (VAPA_1c10070).
Step 2: dADP <=> dATP. ATP + dADP <=> ADP + dATP (R01137, EC 2.7.4.6). Catalysed by nucleoside-diphosphate kinase: ndk.
Step 3: New starting compound: GDP => dGDP. dGDP + Thioredoxin disulfide + H2O <=> GDP + Thioredoxin (R02019, EC 1.17.4.1). Catalysed by ribonucleoside-diphosphate reductase alpha chain: nrdA, VAPA_2c04470; ribonucleoside-diphosphate reductase beta chain: nrdB.
Step 4: dGDP <=> dGTP. ATP + dGDP <=> ADP + dGTP (R01857, EC 2.7.4.6). Catalysed by nucleoside-diphosphate kinase: ndk.
Step 5: New starting compound: CDP => dCDP. dCDP + Thioredoxin disulfide + H2O <=> Thioredoxin + CDP (R02024, EC 1.17.4.1). Catalysed by ribonucleoside-diphosphate reductase alpha chain: nrdA, VAPA_2c04470; ribonucleoside-diphosphate reductase beta chain: nrdB.
Step 6: dCDP => dCTP. ATP + dCDP <=> ADP + dCTP (R02326, EC 2.7.4.6). Catalysed by nucleoside-diphosphate kinase: ndk.
Step 7: New starting compound: UDP => dUDP. dUDP + Thioredoxin disulfide + H2O <=> Thioredoxin + UDP (R02018, EC 1.17.4.1). Catalysed by ribonucleoside-diphosphate reductase alpha chain: nrdA, VAPA_2c04470; ribonucleoside-diphosphate reductase beta chain: nrdB.
Step 8: dUDP => dUTP. ATP + dUDP <=> ADP + dUTP (R02331, EC 2.7.4.6). Catalysed by nucleoside-diphosphate kinase: ndk.

[Guanine ribonucleotide degradation, GMP => Urate (module M00959, complete in this genome)]
Step 1: GMP => Guanosine. GMP + H2O <=> Guanosine + Orthophosphate (R01227, EC 3.1.3.5). Catalysed by 5'-nucleotidase: VAPA_1c11240, VAPA_1c35900; 5'/3'-nucleotidase: surE.
Step 2: Guanosine <=> Guanine. Guanosine + Orthophosphate <=> Guanine + alpha-D-Ribose 1-phosphate (R02147, EC 2.4.2.1). Catalysed by purine-nucleoside/S-methyl-5'-thioadenosine phosphorylase / adenosine deaminase: VAPA_1c21410; purine/pyrimidine-nucleoside phosphorylase: VAPA_1c38950.
Step 3: Guanine => Xanthine. Guanine + H2O <=> Xanthine + Ammonia (R01676, EC 3.5.4.3). Catalysed by guanine deaminase: guaD (VAPA_1c39980), VAPA_2c12430.
Step 4: Xanthine => Urate. Reaction R02103 (VAPA_1c33270, VAPA_1c39230, VAPA_2c05780, VAPA_1c33280, VAPA_1c39220, VAPA_2c05770, VAPA_1c40270, VAPA_1c40260, VAPA_1c33290, VAPA_1c39210, VAPA_2c05760), as in step 7 of module M00958.

[Purine degradation, xanthine => urea (module M00546, partly present)]
Step 1: Xanthine => Urate. Reaction R02103 (VAPA_1c33270, VAPA_1c39230, VAPA_2c05780, VAPA_1c33280, VAPA_1c39220, VAPA_2c05770, VAPA_1c40270, VAPA_1c40260, VAPA_1c33290, VAPA_1c39210, VAPA_2c05760), as in step 7 of module M00958.
Step 2: Urate => 5-Hydroxyisourate. Urate + NADH + H+ + Oxygen <=> 5-Hydroxyisourate + NAD+ + H2O (R09514, EC 1.14.13.113). Catalysed by FAD-dependent urate hydroxylase: VAPA_1c04970.
Step 3: 5-Hydroxyisourate => 5-Hydroxy-2-oxo-4-ureido-2,5-dihydro-1H-imidazole-5-carboxylate. 5-Hydroxyisourate + H2O <=> 5-Hydroxy-2-oxo-4-ureido-2,5-dihydro-1H-imidazole-5-carboxylate (R06601, EC 3.5.2.17). Catalysed by 5-hydroxyisourate hydrolase: VAPA_1c40500.
Step 4: 5-Hydroxy-2-oxo-4-ureido-2,5-dihydro-1H-imidazole-5-carboxylate => (S)-Allantoin. Reaction R06604. No gene is listed for this step.
Step 5: (S)-Allantoin <=> Allantoate. (S)-Allantoin + H2O <=> Allantoate (R02425, EC 3.5.2.5). Catalysed by allantoinase: VAPA_1c40520.
Step 6: Allantoate <=> Urea. Reaction R02422. No gene is listed for this step.

[Further reactions]
D-Ribose 5-phosphate => 5-Phospho-alpha-D-ribose 1-diphosphate. ATP + D-Ribose 5-phosphate <=> AMP + 5-Phospho-alpha-D-ribose 1-diphosphate (R01049, EC 2.7.6.1). Catalysed by ribose-phosphate pyrophosphokinase: prs (VAPA_1c45150), VAPA_2c04850, prs (VAPA_2c04910).
AMP => Adenine. AMP + H2O <=> Adenine + D-Ribose 5-phosphate (R00182, EC 3.2.2.4). Catalysed by AMP nucleosidase: VAPA_1c51450.
Adenine => Hypoxanthine. Adenine + H2O <=> Hypoxanthine + Ammonia (R01244, EC 3.5.4.2). Catalysed by adenine deaminase: VAPA_1c40070.
dAMP <=> dADP. ATP + dAMP <=> ADP + dADP (R01547, EC 2.7.4.3). Catalysed by adenylate kinase: adk.
dAMP <=> Deoxyadenosine. dAMP + H2O <=> Deoxyadenosine + Orthophosphate (R02088, EC 3.1.3.5, 3.1.3.89). Catalysed by 5'-nucleotidase: VAPA_1c11240, VAPA_1c35900; 5'/3'-nucleotidase: surE; 5'-nucleotidase: VAPA_1c44850.
Adenosine <=> AMP. ATP + Adenosine <=> ADP + AMP (R00185, EC 2.7.1.20). Catalysed by adenosine kinase: VAPA_1c10050.
Adenosine <=> Adenine. Adenosine + Orthophosphate <=> Adenine + alpha-D-Ribose 1-phosphate (R01561, EC 2.4.2.1). Catalysed by purine-nucleoside/S-methyl-5'-thioadenosine phosphorylase / adenosine deaminase: VAPA_1c21410; purine/pyrimidine-nucleoside phosphorylase: VAPA_1c38950.
Xanthosine 5'-phosphate => Xanthosine. Xanthosine 5'-phosphate + H2O <=> Xanthosine + Orthophosphate (R02719, EC 3.1.3.5). Catalysed by 5'-nucleotidase: VAPA_1c11240, VAPA_1c35900; 5'/3'-nucleotidase: surE.
Xanthosine <=> Xanthine. Xanthosine + Orthophosphate <=> Xanthine + alpha-D-Ribose 1-phosphate (R02297, EC 2.4.2.1). Catalysed by purine/pyrimidine-nucleoside phosphorylase: VAPA_1c38950.
(S)-Allantoin <=> (R)(-)-Allantoin (R03925, EC 5.1.99.3). Catalysed by allantoin racemase: VAPA_1c40740.
(S)-Ureidoglycolate <=> Urea + Glyoxylate. (S)-Ureidoglycolate <=> Glyoxylate + Urea (R00776, EC 4.3.2.3). Catalysed by ureidoglycolate lyase: allA (VAPA_1c09080).
Urea => HCO3- + Ammonia. Urea + 2 H2O <=> HCO3- + 2 Ammonia (R13420, EC 3.5.1.5). Catalysed by urease subunit alpha: ureC (VAPA_1c44020); urease subunit beta: ureB (VAPA_1c44010); urease subunit gamma: ureA (VAPA_1c43990).
P1,P4-Bis(5'-adenosyl)tetraphosphate => ADP. P1,P4-Bis(5'-adenosyl)tetraphosphate + H2O <=> 2 ADP (R00125, EC 3.6.1.41). Catalysed by bis(5'-nucleosyl)-tetraphosphatase (symmetrical): apaH (VAPA_1c39750).
ATP => 3',5'-Cyclic AMP. ATP <=> 3',5'-Cyclic AMP + Diphosphate (R00089, EC 4.6.1.1). Catalysed by adenylate cyclase: VAPA_1c01140, VAPA_1c27540, VAPA_1c45900, VAPA_1c53950.
3',5'-Cyclic AMP => AMP. 3',5'-Cyclic AMP + H2O <=> AMP (R00191, EC 3.1.4.53). Catalysed by 3',5'-cyclic-AMP phosphodiesterase: VAPA_1c13270, VAPA_1c20760.
GMP => IMP. IMP + Ammonia + NADP+ <=> GMP + NADPH + H+ (R01134, EC 1.7.1.7). Catalysed by GMP reductase: guaC (VAPA_1c16300).
dGTP => dGMP. dGTP + H2O <=> dGMP + Diphosphate (R01855, EC 3.6.1.-). Catalysed by XTP/dITP diphosphohydrolase: VAPA_1c44910.
dGMP <=> Deoxyguanosine. dGMP + H2O <=> Deoxyguanosine + Orthophosphate (R01968, EC 3.1.3.5, 3.1.3.89). Catalysed by 5'-nucleotidase: VAPA_1c11240, VAPA_1c35900; 5'/3'-nucleotidase: surE; 5'-nucleotidase: VAPA_1c44850.
dGMP <=> dGDP. ATP + dGMP <=> ADP + dGDP (R02090, EC 2.7.4.8). Catalysed by guanylate kinase: gmk.
N6-Succino-2-amino-2'-deoxyadenylate => dZMP. N6-Succino-2-amino-2'-deoxyadenylate <=> dZMP + Fumarate (R12851, EC 4.3.2.2). Catalysed by adenylosuccinate lyase: purB.
dZMP => dZDP. dZMP + ATP <=> dZDP + ADP (R12852, EC 2.7.4.8). Catalysed by guanylate kinase: gmk.
dZDP => dZTP. dZDP + ATP <=> dZTP + ADP (R12853, EC 2.7.4.6). Catalysed by nucleoside-diphosphate kinase: ndk.
dGTP => Deoxyguanosine. dGTP + H2O <=> Deoxyguanosine + Triphosphate (R01856, EC 3.1.5.1). Catalysed by dGTPase: VAPA_1c12060.
GTP => Guanosine 3'-diphosphate 5'-triphosphate. ATP + GTP <=> AMP + Guanosine 3'-diphosphate 5'-triphosphate (R00429, EC 2.7.6.5). Catalysed by GTP pyrophosphokinase: VAPA_1c29670; GTP diphosphokinase / guanosine-3',5'-bis(diphosphate) 3'-diphosphatase: VAPA_1c44980.
Guanosine 3'-diphosphate 5'-triphosphate <=> Guanosine 3',5'-bis(diphosphate). Guanosine 3'-diphosphate 5'-triphosphate + H2O <=> Guanosine 3',5'-bis(diphosphate) + Orthophosphate (R03409, EC 3.6.1.11, 3.6.1.40). Catalysed by exopolyphosphatase / guanosine-5'-triphosphate,3'-diphosphate pyrophosphatase: VAPA_1c24500.
Guanosine 3',5'-bis(diphosphate) <=> GDP. Guanosine 3',5'-bis(diphosphate) + H2O <=> GDP + Diphosphate (R00336, EC 3.1.7.2). Catalysed by GTP diphosphokinase / guanosine-3',5'-bis(diphosphate) 3'-diphosphatase: VAPA_1c44980.
GTP => 3',5'-Cyclic GMP. GTP <=> 3',5'-Cyclic GMP + Diphosphate (R00434, EC 4.6.1.1). Catalysed by adenylate cyclase: VAPA_1c01140, VAPA_1c27540, VAPA_1c45900, VAPA_1c53950.
IDP <=> ITP. ATP + IDP <=> ADP + ITP (R00722, EC 2.7.4.6). Catalysed by nucleoside-diphosphate kinase: ndk.
ITP => IMP. ITP + H2O <=> IMP + Diphosphate (R00720, EC 3.6.1.66). Catalysed by XTP/dITP diphosphohydrolase: VAPA_1c44910.
ADP-ribose => D-Ribose 5-phosphate. ADP-ribose + H2O <=> AMP + D-Ribose 5-phosphate (R01054, EC 3.6.1.13, 3.6.1.-). Catalysed by ADP-ribose diphosphatase: VAPA_1c36030.
alpha-D-Ribose 1-phosphate <=> D-Ribose 5-phosphate (R01057, EC 5.4.2.2). Catalysed by phosphoglucomutase: VAPA_1c26100.
XTP => Xanthosine 5'-phosphate. XTP + H2O <=> Xanthosine 5'-phosphate + Diphosphate (R02720, EC 3.6.1.66). Catalysed by XTP/dITP diphosphohydrolase: VAPA_1c44910.
dIDP <=> dITP. ATP + dIDP <=> ADP + dITP (R03530, EC 2.7.4.6). Catalysed by nucleoside-diphosphate kinase: ndk.
dITP => 2'-Deoxyinosine 5'-phosphate. dITP + H2O <=> 2'-Deoxyinosine 5'-phosphate + Diphosphate (R03531, EC 3.6.1.66). Catalysed by XTP/dITP diphosphohydrolase: VAPA_1c44910.
3'-AMP => Adenosine. 3'-AMP + H2O <=> Adenosine + Orthophosphate (R01562, EC 3.1.3.6). Catalysed by 5'/3'-nucleotidase: surE.
Guanosine 3'-phosphate => Guanosine. Guanosine 3'-phosphate + H2O <=> Guanosine + Orthophosphate (R02148, EC 3.1.3.6). Catalysed by 5'/3'-nucleotidase: surE.
Sulfate => Adenylyl sulfate. ATP + Sulfate <=> Diphosphate + Adenylyl sulfate (R00529, EC 2.7.7.4). Catalysed by sulfate adenylyltransferase subunit 1: cysN (VAPA_1c25460); sulfate adenylyltransferase subunit 2: cysD (VAPA_1c25470).
Adenylyl sulfate => 3'-Phosphoadenylyl sulfate. ATP + Adenylyl sulfate <=> ADP + 3'-Phosphoadenylyl sulfate (R00509, EC 2.7.1.25). Catalysed by adenylylsulfate kinase: cysC (VAPA_1c45010).

[Modules complete in this genome]
De novo purine biosynthesis, PRPP + glutamine => IMP (M00048)
Adenine ribonucleotide biosynthesis, IMP => ADP,ATP (M00049)
Guanine ribonucleotide biosynthesis, IMP => GDP,GTP (M00050)
Deoxyribonucleotide biosynthesis, ADP/GDP/CDP/UDP => dATP/dGTP/dCTP/dUTP (M00053)
PRPP biosynthesis, ribose-5P => PRPP (M00005)
Guanine ribonucleotide degradation, GMP => Urate (M00959)
Adenine ribonucleotide degradation, AMP => Urate (M00958)
